Glycogen biosynthesis in Catenibacillus scindens

Class: Glycan biosynthesis. Proteins placed by automatic annotation (unreviewed entries).

Member: glucose-1-phosphate adenylyltransferase (EC 2.7.7.27). Genes: glgC (HNP82_000894, A0A7W8H8F4), glgC (HNP82_000474, A0A7W8M3T6)
  alpha-D-glucose 1-phosphate + ATP + H(+) = ADP-alpha-D-glucose + diphosphate [RHEA:12120]
Member: starch synthase (EC 2.4.1.21). Genes: glgA (HNP82_001610, A0A7W8HAK7)
  [(1->4)-alpha-D-glucosyl](n) + ADP-alpha-D-glucose = [(1->4)-alpha-D-glucosyl](n+1) + ADP + H(+) [RHEA:18189]
Other members. Genes: glgB (HNP82_000708, A0A7W8H8H6), glgB (HNP82_002027, A0A7W8HBD8)
